# Lysine biosynthesis - Ralstonia mannitolilytica
KEGG pathway rmn00300
Organism: Ralstonia mannitolilytica (Prokaryotes > Bacteria > Betaproteobacteria > Ralstonia)
Genes are placed on KEGG's reference pathway by orthology. The organism may not use every step.
Only part of this genome's gene assignments is listed here.
Class: Metabolism > Amino acid metabolism

Lysine biosynthesis, succinyl-DAP pathway, aspartate => lysine (module M00016, complete in this genome)
(1) L-Aspartate => 4-Phospho-L-aspartate. ATP + L-Aspartate <=> ADP + 4-Phospho-L-aspartate (R00480, EC 2.7.2.4). Catalysed by aspartate kinase: TK49_09945.
(2) 4-Phospho-L-aspartate => L-Aspartate 4-semialdehyde. L-Aspartate 4-semialdehyde + Orthophosphate + NADP+ <=> 4-Phospho-L-aspartate + NADPH + H+ (R02291, EC 1.2.1.11). Catalysed by aspartate-semialdehyde dehydrogenase: TK49_13575.
(3) L-Aspartate 4-semialdehyde => (2S,4S)-4-Hydroxy-2,3,4,5-tetrahydrodipicolinate. L-Aspartate 4-semialdehyde + Pyruvate <=> (2S,4S)-4-Hydroxy-2,3,4,5-tetrahydrodipicolinate + H2O (R10147, EC 4.3.3.7). Catalysed by 4-hydroxy-tetrahydrodipicolinate synthase: TK49_07370, TK49_09840.
(4) (2S,4S)-4-Hydroxy-2,3,4,5-tetrahydrodipicolinate => 2,3,4,5-Tetrahydrodipicolinate. 2,3,4,5-Tetrahydrodipicolinate + NAD+ + H2O <=> (2S,4S)-4-Hydroxy-2,3,4,5-tetrahydrodipicolinate + NADH + H+ (R04198, EC 1.17.1.8). Catalysed by 4-hydroxy-tetrahydrodipicolinate reductase: TK49_06705. Alternatively: 2,3,4,5-Tetrahydrodipicolinate + NADP+ + H2O <=> (2S,4S)-4-Hydroxy-2,3,4,5-tetrahydrodipicolinate + NADPH + H+ (R04199, EC 1.17.1.8). Catalysed by 4-hydroxy-tetrahydrodipicolinate reductase: TK49_06705.
(5) 2,3,4,5-Tetrahydrodipicolinate => N-Succinyl-2-L-amino-6-oxoheptanedioate. Succinyl-CoA + 2,3,4,5-Tetrahydrodipicolinate + H2O <=> CoA + N-Succinyl-2-L-amino-6-oxoheptanedioate (R04365, EC 2.3.1.117). Catalysed by 2,3,4,5-tetrahydropyridine-2,6-dicarboxylate N-succinyltransferase: TK49_11095.
(6) N-Succinyl-2-L-amino-6-oxoheptanedioate <=> N-Succinyl-LL-2,6-diaminoheptanedioate. N-Succinyl-LL-2,6-diaminoheptanedioate + 2-Oxoglutarate <=> N-Succinyl-2-L-amino-6-oxoheptanedioate + L-Glutamate (R04475, EC 2.6.1.17). Catalysed by acetylornithine/N-succinyldiaminopimelate aminotransferase: argD (TK49_15475); N-succinyldiaminopimelate aminotransferase: TK49_11100.
(7) N-Succinyl-LL-2,6-diaminoheptanedioate => LL-2,6-Diaminoheptanedioate. N-Succinyl-LL-2,6-diaminoheptanedioate + H2O <=> Succinate + LL-2,6-Diaminoheptanedioate (R02734, EC 3.5.1.18). Catalysed by succinyl-diaminopimelate desuccinylase: TK49_11080.
(8) LL-2,6-Diaminoheptanedioate <=> meso-2,6-Diaminoheptanedioate (R02735, EC 5.1.1.7). Catalysed by diaminopimelate epimerase: TK49_03775.
(9) meso-2,6-Diaminoheptanedioate => L-Lysine. meso-2,6-Diaminoheptanedioate <=> L-Lysine + CO2 (R00451, EC 4.1.1.20). Catalysed by diaminopimelate decarboxylase: TK49_00535.

Further reactions
* meso-2,6-Diaminoheptanedioate => UDP-N-acetylmuramoyl-L-alanyl-gamma-D-glutamyl-meso-2,6-diaminopimelate. ATP + UDP-N-acetylmuramoyl-L-alanyl-D-glutamate + meso-2,6-Diaminoheptanedioate <=> ADP + Orthophosphate + UDP-N-acetylmuramoyl-L-alanyl-gamma-D-glutamyl-meso-2,6-diaminopimelate (R02788, EC 6.3.2.13). Catalysed by UDP-N-acetylmuramoyl-L-alanyl-D-glutamate--2,6-diaminopimelate ligase: TK49_06155.
* UDP-N-acetylmuramoyl-L-alanyl-gamma-D-glutamyl-meso-2,6-diaminopimelate => UDP-N-acetylmuramoyl-L-alanyl-D-glutamyl-6-carboxy-L-lysyl-D-alanyl-D-alanine. ATP + UDP-N-acetylmuramoyl-L-alanyl-gamma-D-glutamyl-meso-2,6-diaminopimelate + D-Alanyl-D-alanine <=> ADP + Orthophosphate + UDP-N-acetylmuramoyl-L-alanyl-D-glutamyl-6-carboxy-L-lysyl-D-alanyl-D-alanine (R04617, EC 6.3.2.10). Catalysed by UDP-N-acetylmuramoyl-tripeptide--D-alanyl-D-alanine ligase: TK49_06160.
* L-Homoserine <=> L-Aspartate 4-semialdehyde. L-Homoserine + NAD+ <=> L-Aspartate 4-semialdehyde + NADH + H+ (R01773, EC 1.1.1.3). Catalysed by homoserine dehydrogenase: TK49_10785.
* L-Homoserine <=> L-Aspartate 4-semialdehyde. L-Homoserine + NADP+ <=> L-Aspartate 4-semialdehyde + NADPH + H+ (R01775, EC 1.1.1.3). Catalysed by homoserine dehydrogenase: TK49_10785.

Modules complete in this genome
* Lysine biosynthesis, succinyl-DAP pathway, aspartate => lysine (M00016)
